Pathway: Basal transcription factors - Bubalus kerabau (carabao)
KEGG pathway bke03022
Organism: Bubalus kerabau (carabao) (Eukaryotes > Animals > Mammals > Artiodactyla)
Derived from the reference map by orthology, which does not show that the pathway is active here.
Only part of this genome's gene assignments is listed here.
Class: Genetic Information Processing > Transcription

Genes
* CDK7 (129632760): cyclin-dependent kinase 7 [K02202; EC 2.7.11.22, 2.7.11.23]
* TBPL1 (129620036): transcription initiation factor TFIID TATA-box-binding protein [K03120]
* TBP (129620266): transcription initiation factor TFIID TATA-box-binding protein [K03120]
* TBPL2 (129621562): transcription initiation factor TFIID TATA-box-binding protein [K03120]
* 129623164: transcription initiation factor TFIID TATA-box-binding protein [K03120]
* GTF2I (129637997): transcription initiation factor TFII-I [K03121]
* 129657743: transcription initiation factor TFII-I [K03121]
* GTF2A2 (129621387): transcription initiation factor TFIIA small subunit [K03123]
* GTF2B (129655172): transcription initiation factor TFIIB [K03124]
* TAF1 (129639926): transcription initiation factor TFIID subunit 1 [K03125; EC 2.3.1.48, 2.7.11.1]
* TAF12 (129646947): transcription initiation factor TFIID subunit 12 [K03126]
* TAF13 (129649389): transcription initiation factor TFIID subunit 13 [K03127]
* TAF2 (129627132): transcription initiation factor TFIID subunit 2 [K03128]
* TAF4 (129625756): transcription initiation factor TFIID subunit 4 [K03129]
* TAF4B (129636248): transcription initiation factor TFIID subunit 4 [K03129]
* TAF5L (129657549): TAF5-like RNA polymerase II p300/CBP-associated factor-associated factor 65 kDa subunit 5L isoform X1 [K03130]
* TAF11 (129646014): transcription initiation factor TFIID subunit 11 [K03135]
* GTF2E1 (129643582): transcription initiation factor TFIIE subunit alpha [K03136]
* GTF2E2 (129643071): transcription initiation factor TFIIE subunit beta [K03137]
* GTF2F1 (129626872): transcription initiation factor TFIIF subunit alpha [K03138]
* GTF2F2 (129624317): transcription initiation factor TFIIF subunit beta [K03139; EC 5.6.2.-]
* 129656293: transcription initiation factor TFIIF subunit beta [K03139; EC 5.6.2.-]
* GTF2H1 (129652568): transcription initiation factor TFIIH subunit 1 [K03141]
* 129633221: transcription initiation factor TFIIH subunit 2 [K03142]
* GTF2H4 (129645709): transcription initiation factor TFIIH subunit 4 [K03144]
* ERCC3 (129646143): DNA excision repair protein ERCC-3 [K10843; EC 5.6.2.4]
* ERCC2 (129631117): DNA excision repair protein ERCC-2 [K10844; EC 5.6.2.3]
* GTF2H5 (129620208): TFIIH basal transcription factor complex TTD-A subunit [K10845]
* TAF8 (129645897): transcription initiation factor TFIID subunit 8 [K14649]
* TAF3 (129625341): transcription initiation factor TFIID subunit 3 [K14650]
* TAF15 (129649655): transcription initiation factor TFIID subunit 15 [K14651]
